# Biosynthesis of siderophore group nonribosomal peptides - Dietzia psychralcaliphila
KEGG pathway dpc01053
Organism: Dietzia psychralcaliphila (Prokaryotes > Bacteria > Actinomycetota > Dietzia)
Derived from the reference map by orthology, which does not show that the pathway is active here.
Class: Metabolism > Metabolism of terpenoids and polyketides

Reactions
  Chorismate <=> Isochorismate (R01717, EC 5.4.4.2). Catalysed by isochorismate synthase: A6048_09605.
  2,3-Dihydroxybenzoate => Enterochelin. 6 ATP + 3 2,3-Dihydroxybenzoate + 3 L-Serine <=> Enterochelin + 6 AMP + 6 Diphosphate (R07644, EC 6.3.2.14). Catalysed by enterobactin synthetase component D / holo-[acyl-carrier protein] synthase: A6048_09160.
